Organism: Trifolium pratense
Source: MapMan bin assignment (PLAZA 5.0)

Genes assigned to this bin (4):
TPR.G1367, TPR.G30529, TPR.G35605, TPR.G37501

MapMan bin: Protein modification > phosphorylation > CMGC protein kinase superfamily > protein kinase (CLK/LAMMER)
Identifier: 18.4.3.2
Parent bin: Protein modification > phosphorylation > CMGC protein kinase superfamily
